Pathway: One carbon pool by folate - Thermosipho africanus
KEGG pathway taf00670
Organism: Thermosipho africanus (Prokaryotes > Bacteria > Thermotogota > Thermosipho)
The steps and any description are KEGG's general ones. This genome's genes are matched to them by orthology.
Class: Metabolism > Metabolism of cofactors and vitamins

C1-unit interconversion, prokaryotes (module M00140, complete in this genome)
Step 1: Tetrahydrofolate <=> 5,10-Methylenetetrahydrofolate. 5,10-Methylenetetrahydrofolate + Glycine + H2O <=> Tetrahydrofolate + L-Serine (R00945, EC 2.1.2.1). Catalysed by glycine hydroxymethyltransferase: glyA (THA_1054).
Step 2: 5,10-Methylenetetrahydrofolate <=> 5,10-Methenyltetrahydrofolate. 5,10-Methylenetetrahydrofolate + NADP+ <=> 5,10-Methenyltetrahydrofolate + NADPH (R01220, EC 1.5.1.5). Catalysed by methylenetetrahydrofolate dehydrogenase (NADP+) / methenyltetrahydrofolate cyclohydrolase: THA_201.
Step 3: 5,10-Methenyltetrahydrofolate <=> 10-Formyltetrahydrofolate. 5,10-Methenyltetrahydrofolate + H2O <=> 10-Formyltetrahydrofolate + H+ (R01655, EC 3.5.4.9). Catalysed by methylenetetrahydrofolate dehydrogenase (NADP+) / methenyltetrahydrofolate cyclohydrolase: THA_201; methenyltetrahydrofolate cyclohydrolase: THA_1732.
Step 4: 10-Formyltetrahydrofolate <=> Tetrahydrofolate. Tetrahydrofolate + Formate + ATP <=> ADP + Orthophosphate + 10-Formyltetrahydrofolate (R00943, EC 6.3.4.3). Catalysed by formate--tetrahydrofolate ligase: THA_555.

Methionine degradation (module M00035, partly present)
Step 1: L-Methionine => S-Adenosyl-L-methionine. Orthophosphate + Diphosphate + S-Adenosyl-L-methionine <=> ATP + L-Methionine + H2O (R00177, EC 2.5.1.6). Catalysed by S-adenosylmethionine synthetase: metK (THA_108).
Step 2: S-Adenosyl-L-methionine => S-Adenosyl-L-homocysteine. Reaction R04858. No gene is listed for this step.
Step 3: S-Adenosyl-L-homocysteine => L-Homocysteine. S-Adenosyl-L-homocysteine + H2O <=> Adenosine + L-Homocysteine (R00192, EC 3.13.2.1). Catalysed by adenosylhomocysteinase: ahcY (THA_99).
Step 4: L-Serine + L-Homocysteine => L-Cystathionine. Reaction R01290. No gene is listed for this step.

Further reactions
* 5-Methyltetrahydrofolate <=> Tetrahydrofolate. 5-Methyltetrahydrofolate + L-Homocysteine <=> Tetrahydrofolate + L-Methionine (R00946, EC 2.1.1.13). Catalysed by 5-methyltetrahydrofolate--homocysteine methyltransferase: THA_1094.
* Tetrahydrofolate <=> 5,10-Methylenetetrahydrofolate. [Protein]-S8-aminomethyldihydrolipoyllysine + Tetrahydrofolate <=> Dihydrolipoylprotein + 5,10-Methylenetetrahydrofolate + Ammonia (R04125, EC 2.1.2.10). Catalysed by glycine cleavage system T protein (aminomethyltransferase): gcvT (THA_181).
* Dihydrofolate <=> Tetrahydrofolate. Tetrahydrofolate + NAD+ <=> Dihydrofolate + NADH + H+ (R00936, EC 1.5.1.3). Catalysed by dihydrofolate reductase: folA (THA_624).
* Dihydrofolate <=> Tetrahydrofolate. Tetrahydrofolate + NADP+ <=> Dihydrofolate + NADPH + H+ (R00939, EC 1.5.1.3). Catalysed by dihydrofolate reductase: folA.
* 5,10-Methylenetetrahydrofolate <=> Tetrahydrofolate. 5,10-Methylenetetrahydrofolate + dUMP + NADPH + H+ <=> Tetrahydrofolate + dTMP + NADP+ (R06613, EC 2.1.1.148). Catalysed by thymidylate synthase (FAD): thyX (THA_203).
* 5,10-Methylenetetrahydrofolate => 5-Methyltetrahydrofolate. 5-Methyltetrahydrofolate + NAD+ <=> 5,10-Methylenetetrahydrofolate + NADH + H+ (R07168, EC 1.5.1.54). Catalysed by methylenetetrahydrofolate reductase (NADH): THA_1096.
* 5,10-Methenyltetrahydrofolate => Folinic acid. Folinic acid <=> 5,10-Methenyltetrahydrofolate + H2O (R02300, EC 2.1.2.10). Catalysed by glycine cleavage system T protein (aminomethyltransferase): gcvT.
* Folinic acid => 5,10-Methenyltetrahydrofolate. ATP + Folinic acid + H+ <=> ADP + Orthophosphate + 5,10-Methenyltetrahydrofolate (R02301, EC 6.3.3.2). Catalysed by glutamate formiminotransferase / 5-formyltetrahydrofolate cyclo-ligase: ftcD (THA_1560).
* 5-Formiminotetrahydrofolate <=> Tetrahydrofolate. 5-Formiminotetrahydrofolate + L-Glutamate <=> Tetrahydrofolate + N-Formimino-L-glutamate (R02287, EC 2.1.2.5). Catalysed by glutamate formiminotransferase / 5-formyltetrahydrofolate cyclo-ligase: ftcD.
* 5,10-Methenyltetrahydrofolate => Tetrahydrofolate. 5'-Phosphoribosylglycinamide + 5,10-Methenyltetrahydrofolate + H2O <=> 5'-Phosphoribosyl-N-formylglycinamide + Tetrahydrofolate (R04326, EC 2.1.2.2). Catalysed by phosphoribosylglycinamide formyltransferase 1: purN (THA_737).
* Folinic acid => Tetrahydrofolate. Folinic acid + L-Glutamate <=> Tetrahydrofolate + N-Formyl-L-glutamate (R03189, EC 2.1.2.5). Catalysed by glutamate formiminotransferase / 5-formyltetrahydrofolate cyclo-ligase: ftcD.
* 10-Formyltetrahydrofolate <=> Tetrahydrofolate. 10-Formyltetrahydrofolate + 5'-Phosphoribosylglycinamide <=> Tetrahydrofolate + 5'-Phosphoribosyl-N-formylglycinamide (R04325, EC 2.1.2.2). Catalysed by phosphoribosylglycinamide formyltransferase 1: purN.
* 10-Formyltetrahydrofolate <=> Tetrahydrofolate. 10-Formyltetrahydrofolate + 1-(5'-Phosphoribosyl)-5-amino-4-imidazolecarboxamide <=> Tetrahydrofolate + 1-(5'-Phosphoribosyl)-5-formamido-4-imidazolecarboxamide (R04560, EC 2.1.2.3). Catalysed by phosphoribosylaminoimidazolecarboxamide formyltransferase / IMP cyclohydrolase: THA_738.
* Folate => Tetrahydrofolate. Tetrahydrofolate + 2 NAD+ <=> Folate + 2 NADH + 2 H+ (R00937, EC 1.5.1.3). Catalysed by dihydrofolate reductase: folA.
* Folate => Tetrahydrofolate. Tetrahydrofolate + 2 NADP+ <=> Folate + 2 NADPH + 2 H+ (R00940, EC 1.5.1.3). Catalysed by dihydrofolate reductase: folA.
* Folate <=> Dihydrofolate. Dihydrofolate + NAD+ <=> Folate + NADH + H+ (R02235, EC 1.5.1.3). Catalysed by dihydrofolate reductase: folA.
* Folate <=> Dihydrofolate. Dihydrofolate + NADP+ <=> Folate + NADPH + H+ (R02236, EC 1.5.1.3). Catalysed by dihydrofolate reductase: folA.

Other genes on the map
* THA_182: glycine dehydrogenase (decarboxylating) [K00282; EC 1.4.4.2]
* THA_183: glycine dehydrogenase (decarboxylating) [K00283; EC 1.4.4.2]
* lpdA (THA_55): dihydrolipoyl dehydrogenase [K00382; EC 1.8.1.4]
* gcvH (THA_36): glycine cleavage system H protein [K02437]

Modules complete in this genome
* C1-unit interconversion, prokaryotes (M00140)
* Glycine cleavage system (M00621)
